One carbon pool by folate - Candidatus Ruthia magnifica (Calyptogena magnifica)
KEGG pathway rma00670
Organism: Candidatus Ruthia magnifica (Calyptogena magnifica) (Prokaryotes > Bacteria > other Gammaproteobacteria > Ruthturnera)
Projected from a reference pathway through KEGG orthologs, so not all of it need apply to this organism.
Class: Metabolism > Metabolism of cofactors and vitamins

[C1-unit interconversion, prokaryotes (module M00140, partly present)]
Step 1: Tetrahydrofolate <=> 5,10-Methylenetetrahydrofolate. 5,10-Methylenetetrahydrofolate + Glycine + H2O <=> Tetrahydrofolate + L-Serine (R00945, EC 2.1.2.1). Catalysed by glycine hydroxymethyltransferase: Rmag_0632.
Step 2: 5,10-Methylenetetrahydrofolate <=> 5,10-Methenyltetrahydrofolate. 5,10-Methylenetetrahydrofolate + NADP+ <=> 5,10-Methenyltetrahydrofolate + NADPH (R01220, EC 1.5.1.5). Catalysed by methylenetetrahydrofolate dehydrogenase (NADP+) / methenyltetrahydrofolate cyclohydrolase: Rmag_0840.
Step 3: 5,10-Methenyltetrahydrofolate <=> 10-Formyltetrahydrofolate. 5,10-Methenyltetrahydrofolate + H2O <=> 10-Formyltetrahydrofolate + H+ (R01655, EC 3.5.4.9). Catalysed by methylenetetrahydrofolate dehydrogenase (NADP+) / methenyltetrahydrofolate cyclohydrolase: Rmag_0840.
Step 4: 10-Formyltetrahydrofolate <=> Tetrahydrofolate. Reaction R00943. No gene is listed for this step.

[Methionine degradation (module M00035, partly present)]
Step 1: L-Methionine => S-Adenosyl-L-methionine. Orthophosphate + Diphosphate + S-Adenosyl-L-methionine <=> ATP + L-Methionine + H2O (R00177, EC 2.5.1.6). Catalysed by S-adenosylmethionine synthetase: Rmag_0738.
Step 2: S-Adenosyl-L-methionine => S-Adenosyl-L-homocysteine. Reaction R04858. No gene is listed for this step.
Step 3: S-Adenosyl-L-homocysteine => L-Homocysteine. S-Adenosyl-L-homocysteine + H2O <=> Adenosine + L-Homocysteine (R00192, EC 3.13.2.1). Catalysed by adenosylhomocysteinase: Rmag_0739.
Step 4: L-Serine + L-Homocysteine => L-Cystathionine. Reaction R01290. No gene is listed for this step.

[Further reactions]
Tetrahydrofolate <=> 5,10-Methylenetetrahydrofolate. [Protein]-S8-aminomethyldihydrolipoyllysine + Tetrahydrofolate <=> Dihydrolipoylprotein + 5,10-Methylenetetrahydrofolate + Ammonia (R04125, EC 2.1.2.10). Catalysed by glycine cleavage system T protein (aminomethyltransferase): Rmag_0924.
5,10-Methylenetetrahydrofolate <=> Dihydrofolate. dUMP + 5,10-Methylenetetrahydrofolate <=> Dihydrofolate + dTMP (R02101, EC 2.1.1.45). Catalysed by thymidylate synthase: Rmag_0616.
Dihydrofolate <=> Tetrahydrofolate. Tetrahydrofolate + NAD+ <=> Dihydrofolate + NADH + H+ (R00936, EC 1.5.1.3). Catalysed by dihydrofolate reductase: Rmag_1019.
Dihydrofolate <=> Tetrahydrofolate. Tetrahydrofolate + NADP+ <=> Dihydrofolate + NADPH + H+ (R00939, EC 1.5.1.3). Catalysed by dihydrofolate reductase: Rmag_1019.
5,10-Methylenetetrahydrofolate => 5-Methyltetrahydrofolate. 5-Methyltetrahydrofolate + NAD+ <=> 5,10-Methylenetetrahydrofolate + NADH + H+ (R07168, EC 1.5.1.54). Catalysed by methylenetetrahydrofolate reductase (NADH): Rmag_0851.
5,10-Methenyltetrahydrofolate => Folinic acid. Folinic acid <=> 5,10-Methenyltetrahydrofolate + H2O (R02300, EC 2.1.2.10). Catalysed by glycine cleavage system T protein (aminomethyltransferase): Rmag_0924.
Folinic acid => 5,10-Methenyltetrahydrofolate. ATP + Folinic acid + H+ <=> ADP + Orthophosphate + 5,10-Methenyltetrahydrofolate (R02301, EC 6.3.3.2). Catalysed by 5-formyltetrahydrofolate cyclo-ligase: Rmag_0971.
5,10-Methenyltetrahydrofolate => Tetrahydrofolate. 5'-Phosphoribosylglycinamide + 5,10-Methenyltetrahydrofolate + H2O <=> 5'-Phosphoribosyl-N-formylglycinamide + Tetrahydrofolate (R04326, EC 2.1.2.2). Catalysed by phosphoribosylglycinamide formyltransferase 1: Rmag_0265.
10-Formyltetrahydrofolate <=> Tetrahydrofolate. 10-Formyltetrahydrofolate + 5'-Phosphoribosylglycinamide <=> Tetrahydrofolate + 5'-Phosphoribosyl-N-formylglycinamide (R04325, EC 2.1.2.2). Catalysed by phosphoribosylglycinamide formyltransferase 1: Rmag_0265.
10-Formyltetrahydrofolate <=> Tetrahydrofolate. 10-Formyltetrahydrofolate + 1-(5'-Phosphoribosyl)-5-amino-4-imidazolecarboxamide <=> Tetrahydrofolate + 1-(5'-Phosphoribosyl)-5-formamido-4-imidazolecarboxamide (R04560, EC 2.1.2.3). Catalysed by phosphoribosylaminoimidazolecarboxamide formyltransferase / IMP cyclohydrolase: Rmag_0969.
Folate => Tetrahydrofolate. Tetrahydrofolate + 2 NAD+ <=> Folate + 2 NADH + 2 H+ (R00937, EC 1.5.1.3). Catalysed by dihydrofolate reductase: Rmag_1019.
Folate => Tetrahydrofolate. Tetrahydrofolate + 2 NADP+ <=> Folate + 2 NADPH + 2 H+ (R00940, EC 1.5.1.3). Catalysed by dihydrofolate reductase: Rmag_1019.
Folate <=> Dihydrofolate. Dihydrofolate + NAD+ <=> Folate + NADH + H+ (R02235, EC 1.5.1.3). Catalysed by dihydrofolate reductase: Rmag_1019.
Folate <=> Dihydrofolate. Dihydrofolate + NADP+ <=> Folate + NADPH + H+ (R02236, EC 1.5.1.3). Catalysed by dihydrofolate reductase: Rmag_1019.

[Other genes on the map]
Rmag_0821: glycine dehydrogenase (decarboxylating) alpha subunit [K00281; EC 1.4.4.2]
Rmag_0963: dihydrolipoamide dehydrogenase [K00382; EC 1.8.1.4]
Rmag_0923: glycine cleavage system H protein [K02437]

[Modules complete in this genome]
Glycine cleavage system (M00621)
